Protein neddylation in Catenaria anguillulae PL171

Class: Protein modification. Proteins placed by automatic annotation (unreviewed entries).

Other members. Genes: BCR44DRAFT_123515 (A0A1Y2H9C7), BCR44DRAFT_1431168 (A0A1Y2HQU5)
